Glycerophospholipid metabolism in Actinoplanes lutulentus

Class: Membrane lipid metabolism. Proteins placed by automatic annotation (unreviewed entries).

Member: glycerol-3-phosphate dehydrogenase [NAD(P)(+)] (EC 1.1.1.94); glycerol-3-phosphate dehydrogenase (NAD(+)) (EC 1.1.1.8). Genes: gpsA (B0I29_117249, A0A327Z3W5), gpsA (B0I29_12547, A0A327Z7H8)
  sn-glycerol 3-phosphate + NAD(+) = dihydroxyacetone phosphate + NADH + H(+) [RHEA:11092]
  sn-glycerol 3-phosphate + NADP(+) = dihydroxyacetone phosphate + NADPH + H(+) [RHEA:11096]
